2605433.3 (emmamglass/ProbioticsAndWomensHealth): Glycolysis / Gluconeogenesis
Organism: Sphingobacterium phlebotomi
31 reactions and 50 genes.
The model file names no subsystems; reactions are grouped by the subsystem or pathway that their identifiers have in BiGG, VMH, KEGG or MetaCyc, so a group may be only a fragment of its pathway.
Gene identifiers with a prefix, such as spsc:E2P86_15145, appear to be sequence matches in KEGG and can belong to other species.

- Dihydrolipoamide-E + NAD <-> Enzyme N6-(lipoyl)lysine + NADH + H+ in the cytosol. Enzyme N6-(Dihydrolipoyl)Lysine:Nad+ Oxidoreductase; Dihydrolipoyl Dehydrogenase (EC 1.8.1.4), encoded by spsc:E2P86_15145 or spsc:E2P86_15130.
- 3-Phosphoglycerate <-> 2-Phospho-D-glycerate in the cytosol. 2-Phospho-D-glycerate 2,3-phosphomutase (EC 5.4.2.1, 5.4.2.11, 5.4.2.12), encoded by spsc:E2P86_13755 or sdj:NCTC13534_02548.
- 2-Phospho-D-glycerate <-> Phosphoenolpyruvate + H2O in the cytosol. 14-3-2-protein (EC 4.2.1.11), encoded by spsc:E2P86_03835.
- ATP + Oxaloacetate <-> ADP + CO2 + Phosphoenolpyruvate in the cytosol. ATP:oxaloacetate carboxy-lyase (transphosphorylating) (EC 4.1.1.49), encoded by spsc:E2P86_15350.
- ADP + Phosphoenolpyruvate + H+ <-> ATP + Pyruvate in the cytosol. ATP:pyruvate 2-O-phosphotransferase (EC 2.7.1.40), encoded by mlp:MLM_2537 or spsc:E2P86_01990.
- Pyruvate + TPP + H+ -> CO2 + 2-Hydroxyethyl-ThPP in the cytosol. pyruvate dehydrogenase E1 component alpha subunit (EC 1.2.4.1, 2.2.1.6, 4.1.1.1), encoded by sphe:GFH32_14825 or sphz:E3D81_00190 or spsc:E2P86_02020 or spsc:E2P86_01610.
- Lipoamide + 2-Hydroxyethyl-ThPP <-> TPP + S-Acetyldihydrolipoamide in the cytosol. 2-(alpha-Hydroxyethyl)thiamine diphosphate:lipoamide (EC 1.2.4.1), encoded by sphz:E3D81_00190 or spsc:E2P86_02020.
- Acetyl-CoA + Dihydrolipoamide <-> CoA + S-Acetyldihydrolipoamide in the cytosol. DIHYDLIPACETRANS-RXN (EC 2.3.1.12), encoded by sphz:E3D81_02775.
- Oxaloacetate + GTP <-> CO2 + GDP + Phosphoenolpyruvate in the cytosol. Gtp:Oxaloacetate Carboxy-Lyase (Adding Gtp;Phosphoenolpyruvate-Forming) (EC 4.1.1.32), encoded by tbz:BK011_03200.
- Glucose-1-phosphate + H2O -> Phosphate + ALPHA-D-GLUCOSE in the cytosol. Alpha-D-Glucose-1-Phosphate Phosphohydrolase (EC 3.1.3.10), encoded by spsc:E2P86_11790.
- Protein N-pros-phosphohistidine + ALPHA-D-GLUCOSE <-> Protein histidine + 6-O-phosphonato-alpha-D-glucopyranose in the cytosol. Protein-N(pai)-phosphohistidine:sugar N(pai)-phosphotransferase (EC 2.7.1.69), encoded by rpy:Y013_08670.
- Salicin + Protein N-pros-phosphohistidine <-> Salicin-6P + Protein histidine in the cytosol. Protein-N(pai)-phosphohistidine:sugar N(pai)-phosphotransferase (EC 2.7.1.69), encoded by rpy:Y013_08670.
- Ursin + Protein N-pros-phosphohistidine <-> Arbutin-6P + Protein histidine in the cytosol. Protein-N(pai)-phosphohistidine:sugar N(pai)-phosphotransferase (EC 2.7.1.69), encoded by rpy:Y013_08670.
- ATP + ALPHA-D-GLUCOSE <-> ADP + H+ + 6-O-phosphonato-alpha-D-glucopyranose in the cytosol. ATP:alpha-D-glucose 6-phosphotransferase (EC 2.7.1.1, 2.7.1.2), encoded by hor:Hore_16050 or axl:AXY_11420 or myl:C3E77_01360 or shg:Sph21_5117.
- 6-O-phosphonato-alpha-D-glucopyranose <-> 6-O-phosphonato-beta-D-fructofuranose in the cytosol. RXN-6182 (EC 5.3.1.9), encoded by spsc:E2P86_01155.
- ATP + 6-O-phosphonato-beta-D-fructofuranose <-> 1,6-di-O-phosphonato-beta-D-fructofuranose + ADP + H+ in the cytosol. 6-phosphofructokinase (EC 2.7.1.11), encoded by spsc:E2P86_06865 or spsc:E2P86_16880.
- H2O + 1,6-di-O-phosphonato-beta-D-fructofuranose <-> Phosphate + 6-O-phosphonato-beta-D-fructofuranose in the cytosol. D-fructose 1,6-diphosphatase (EC 3.1.3.11), encoded by spsc:E2P86_08800.
- 1,6-di-O-phosphonato-beta-D-fructofuranose <-> Glycerone-phosphate + Glyceraldehyde3-phosphate in the cytosol. 1,6-Diphosphofructose aldolase (EC 4.1.2.13), encoded by sphe:GFH32_06960 or aalg:AREALGSMS7_02354.
- Glyceraldehyde3-phosphate <-> Glycerone-phosphate in the cytosol. Triosephosphate Isomerase (EC 5.3.1.1), encoded by peo:AS203_08950 or spsc:E2P86_06790.
- NAD + Phosphate + Glyceraldehyde3-phosphate <-> NADH + H+ + 1,3-Bisphospho-D-glycerate in the cytosol. 3-phosphoglyceraldehyde dehydrogenase (EC 1.2.1.12, 1.2.1.59), encoded by spsc:E2P86_06970 or spsc:E2P86_06855 or sphe:GFH32_16560.
- ATP + 3-Phosphoglycerate <-> 1,3-Bisphospho-D-glycerate + ADP in the cytosol. 3-PGK (EC 2.7.2.3), encoded by sphe:GFH32_04645.
- Ethanol + NAD <-> Acetaldehyde + NADH + H+ in the cytosol. ALCOHOL-DEHYDROG-RXN (EC 1.1.1.1, 1.1.1.71), encoded by btk:BT9727_0165 or ret:RHE_PB00029 or ene:ENT_01630 or gmc:GY4MC1_3092 or bpe:BP0777.
- H2O + NADP + Acetaldehyde <-> NADPH + Acetate + 2 H+ in the cytosol. Aldehyde Dehydrogenase, Putative / Antiquitin, Putative (EC 1.2.1.3, 1.2.1.4, 1.2.1.5), encoded by sphn:BV902_24835.
- ATP + CoA + Acetate -> PPi + AMP + Acetyl-CoA + H+ in the cytosol. Acetyl-Coa Synthetase (EC 6.2.1.1), encoded by spsc:E2P86_14690 or mrb:Mrub_1301.
- H2O + NAD + Acetaldehyde <-> NADH + Acetate + 2 H+ in the cytosol. Aldehyde Dehydrogenase, Putative (Aldh) (EC 1.2.1.3, 1.2.1.5), encoded by sld:T261_0279.
- D-Glucose <-> beta-D-Glucose in the cytosol. Aldose 1-epimerase (EC 5.1.3.3), encoded by sgp:SpiGrapes_1599 or nko:Niako_0710 or spsc:E2P86_15710 or poc:NCTC13071_00871 or oli:FKG96_06800 or pdn:HMPREF9137_1999 or spdr:G6053_27820.
- ATP + beta-D-Glucose <-> beta-D-Glucose 6-phosphate + ADP + H+ in the cytosol. Glucokinase (EC 2.7.1.1, 2.7.1.2), encoded by hor:Hore_16050 or axl:AXY_11420 or myl:C3E77_01360 or shg:Sph21_5117.
- D-glucose-6-phosphate <-> beta-D-Glucose 6-phosphate in the cytosol. Glucose-6-Phosphate Isomerase (EC 5.1.3.15, 5.3.1.9), encoded by spsc:E2P86_01155.
- beta-D-Glucose 6-phosphate <-> D-fructose-6-phosphate in the cytosol. Glucose-6-Phosphate Isomerase (EC 5.3.1.9), encoded by spsc:E2P86_01155.
- Glucose-1-phosphate <-> D-glucose-6-phosphate in the cytosol. Phosphoglucomutase (EC 5.4.2.2, 5.4.2.5), encoded by sdj:NCTC13534_00053 or sll:SLITO_v1c08020.
- Oxaloacetate + ITP -> CO2 + Phosphoenolpyruvate + IDP in the cytosol. Itp:Oxaloacetate Carboxy-Lyase (Adding Itp; Phosphoenolpyruvate-Forming) (EC 4.1.1.32), encoded by tbz:BK011_03200.